KBase model GCF_000196855.1: Glycine, serine and threonine metabolism
Organism: Leuconostoc gasicomitatum LMG 18811
16 reactions and 13 genes.
The model file names no subsystems; reactions are grouped by the subsystem or pathway that their identifiers have in BiGG, VMH, KEGG or MetaCyc, so a group may be only a fragment of its pathway.

1. ATP:L-aspartate 4-phosphotransferase, EC 2.7.2.4
   ATP + L-Aspartate <-> ADP + 4-Phospho-L-aspartate  (cytosol)
   Genes: LEGAS_RS05430

2. L-Aspartate-4-semialdehyde:NADP+ oxidoreductase (phosphorylating), EC 1.2.1.11
   NADPH + H+ + 4-Phospho-L-aspartate -> NADP + Phosphate + L-Aspartate4-semialdehyde  (cytosol)
   Genes: LEGAS_RS01155

3. L-Homoserine:NAD+ oxidoreductase, EC 1.1.1.3
   NAD + L-Homoserine <-> NADH + H+ + L-Aspartate4-semialdehyde  (cytosol)
   Genes: LEGAS_RS05420

4. L-Homoserine:NADP+ oxidoreductase, EC 1.1.1.3
   NADP + L-Homoserine <-> NADPH + H+ + L-Aspartate4-semialdehyde  (cytosol)
   Genes: LEGAS_RS05420

5. 5,10-Methylenetetrahydrofolate:glycine hydroxymethyltransferase, EC 2.1.2.1
   H2O + Glycine + 5-10-Methylenetetrahydrofolate <-> L-Serine + Tetrahydrofolate  (cytosol)
   Genes: glyA

6. L-serine hydro-lyase [adding 1-C-(indol-3-yl)glycerol 3-phosphate; L-tryptophan and glyceraldehyde-3-phosphate-forming], EC 4.2.1.20
   L-Serine + Indoleglycerol phosphate -> H2O + L-Tryptophan + Glyceraldehyde3-phosphate  (cytosol)

7. ATP:L-homoserine O-phosphotransferase, EC 2.7.1.39
   ATP + L-Homoserine <-> ADP + H+ + O-Phospho-L-homoserine  (cytosol)
   Genes: thrB

8. O-phospho-L-homoserine phosphate-lyase (adding water;L-threonine-forming), EC 4.2.3.1, 4.2.99.2
   H2O + O-Phospho-L-homoserine -> Phosphate + L-Threonine  (cytosol)
   Genes: thrC

9. L-threonine ammonia-lyase (2-oxobutanoate-forming), EC 4.3.1.19
   L-Threonine -> NH3 + 2-Oxobutyrate  (cytosol)

10. L-cystathionine cysteine-lyase (deaminating; 2-oxobutanoate-forming), EC 4.4.1.1
   H2O + Cystathionine <-> NH3 + L-Cysteine + 2-Oxobutyrate  (cytosol)
   Genes: LEGAS_RS00770

11. L-Threonine:NAD+ oxidoreductase, EC 1.1.1.103
   NAD + L-Threonine -> NADH + H+ + L-2-Amino-acetoacetate  (cytosol)

12. Acetyl-CoA:glycine C-acetyltransferase, EC 2.3.1.29
   Acetyl-CoA + Glycine <-> CoA + L-2-Amino-acetoacetate  (cytosol)
   Genes: LEGAS_RS09230

13. 3-Phospho-D-glycerate:NAD+ 2-oxidoreductase, EC 1.1.1.95
   NAD + 3-Phosphoglycerate <-> NADH + H+ + 3-Phosphonooxypyruvate  (cytosol)
   Genes: LEGAS_RS00385 and LEGAS_RS06770 and LEGAS_RS06195 and LEGAS_RS07230

14. 3-Phosphoserine:2-oxoglutarate aminotransferase, EC 2.6.1.52
   2-Oxoglutarate + phosphoserine <-> L-Glutamate + 3-Phosphonooxypyruvate  (cytosol)
   Genes: serC

15. Succinyl-CoA:glycine C-succinyl-transferase(decarboxylating), EC 2.3.1.37
   Glycine + H+ + Succinyl-CoA -> CoA + CO2 + 5-Aminolevulinate  (cytosol)

16. O-phospho-L-serine phosphohydrolase, EC 3.1.3.3
   H2O + phosphoserine -> Phosphate + L-Serine  (cytosol)

Genes: LEGAS_RS05430, glyA, LEGAS_RS05420, LEGAS_RS01155, thrB, thrC, LEGAS_RS00385, LEGAS_RS06770, LEGAS_RS06195, LEGAS_RS07230, LEGAS_RS00770, LEGAS_RS09230, serC